Glutathione metabolism in Labrenzia alexandrii DFL 11
Subsystem of EMBL GEMs Labrenzia alexandrii DFL 11, a genome-scale metabolic model of Labrenzia alexandrii DFL 11. It holds 3 reactions and 4 genes.
The model file names no subsystems; reactions are grouped by the subsystem or pathway that their identifiers have in BiGG, VMH, KEGG or MetaCyc, so a group may be only a fragment of its pathway.

- 2 Reduced glutathione + Hydrogen peroxide -> Oxidized glutathione + 2 H2O in the cytosol. Glutathione peridoxase (EC 1.11.1.9), encoded by WP_008192548.1.
- Reduced glutathione + H2O -> Cys-Gly + L-Glutamate in the cytosol. Glutathione hydralase (periplasmic) (EC 3.4.19, 3.4.19.13), encoded by WP_008193773.1.
- ATP + 2 H2O + 5-Oxoproline -> ADP + L-Glutamate + H+ + Phosphate in the cytosol. 5-Oxoproline amidohydrolase (ATP-hydrolysing) (ir) (EC 3.5.2.9), encoded by WP_008196850.1 or WP_040452375.1.